Fatty acid beta-oxidation in Burkholderia paludis

Class: Lipid metabolism. Proteins placed by automatic annotation (unreviewed entries).

Member: 3-hydroxyacyl-CoA dehydrogenase (EC 1.1.1.35). Genes: BPA30113_03150 (A0A6J5E948), BPA30113_05769 (A0A6J5EJI0), BPA30113_01262 (A0A6P2IQN1), BPA30113_05121 (A0A6P2PS28), BPA30113_07243 (A0A6P2SPH7)
  a (3S)-3-hydroxyacyl-CoA + NAD(+) = a 3-oxoacyl-CoA + NADH + H(+) [RHEA:22432]
